Organism: Tarenaya hassleriana
Source: MapMan bin assignment (PLAZA 5.0)

Genes assigned to this bin (1):
- THA.LOC104819266

MapMan bin: Cell cycle organisation > mitosis and meiosis > chromatin condensation > condensin II complex > component CAP-G2
Identifier: 13.3.1.3.2
Parent bin: Cell cycle organisation > mitosis and meiosis > chromatin condensation > condensin II complex
